XMP biosynthesis via de novo pathway in Streptococcus chosunensis

Class: Purine metabolism. Proteins placed by automatic annotation (unreviewed entries).

Sub-pathway: XMP from IMP
Step 1 of 1: IMP dehydrogenase (EC 1.1.1.205). Genes: guaB (D7D54_06010, A0A3B0BFH6)
  IMP + NAD(+) + H2O = XMP + NADH + H(+) [RHEA:11708]
